A KEGG organism pathway
Organism: Pogonomyrmex barbatus (red harvester ant) (Eukaryotes > Animals > Insects > Hymenoptera)
Genes are placed on KEGG's reference pathway by orthology. The organism may not use every step.

## Interactions and regulation (reference wiring, genes placed by orthology)
* Key: -> activation, -| inhibition, => induced expression, =| repressed expression, --- binding, -+- dissociation, ..> indirect effect, -/- lost interaction, ... state change.
* Galphaq -> Plc21C/105423419 [PLCB]/105433233 [PLCB]
* Plc21C/105423419 [PLCB]/105433233 [PLCB] is linked to Pkc53E via Diacylglycerol

## Genes
* Galphaq (105424768): guanine nucleotide-binding protein G(q) subunit alpha isoform X1 [K04634]
* 105423419: LOW QUALITY PROTEIN: 1-phosphatidylinositol 4,5-bisphosphate phosphodiesterase-like [K05858; EC 3.1.4.11]
* 105433233: 1-phosphatidylinositol 4,5-bisphosphate phosphodiesterase-like isoform X1 [K05858; EC 3.1.4.11]
* Plc21C (105434284): 1-phosphatidylinositol 4,5-bisphosphate phosphodiesterase classes I and II isoform X1 [K05858; EC 3.1.4.11]
* Pkc53E (105426214): protein kinase C, brain isozyme isoform X1 [K02677; EC 2.7.11.13]

The pathway described above: Neuroactive ligand signaling - Pogonomyrmex barbatus (red harvester ant)
KEGG pathway pbar04082
Class: Environmental Information Processing > Signaling molecules and interaction

Neuroactive ligand signaling is a process where receptors and ligands on the cell membrane initiate intracellular signaling pathways. It plays a crucial role in the development of various brain disorders.
